TRNA-queuosine biosynthesis in Xanthomonas campestris pv. campestris str. B100

Class: tRNA modification. Proteins placed by automatic annotation (unreviewed entries).

Member: epoxyqueuosine reductase (EC 1.17.99.6). Genes: queG (XCCB100_1876, B0RRZ4)
  epoxyqueuosine(34) in tRNA + AH2 = queuosine(34) in tRNA + A + H2O [RHEA:32159]
